O-Antigen nucleotide sugar biosynthesis - Blautia parvula
KEGG pathway blar00541
Organism: Blautia parvula (Prokaryotes > Bacteria > Clostridia > Blautia)
Derived from the reference map by orthology, which does not show that the pathway is active here.
Class: Metabolism > Glycan biosynthesis and metabolism

The O-antigen is a repetitive glycan polymer with a repeat unit of two to six sugar residues, and comprises the outermost and immunogenic domain of the lipopolysaccharide (map00540). Most of the sugar residues are derived from nucleotide sugars and the genes for their biosynthesis seem to be well conserved among Gram-negative bacterial species. They include UDP-sugars synthesized from Glc-1P via UDP-Glc or from GlcNAc-1P via UDP-GlcNAc, GDP-sugars synthesized from Fru-6P via GDP-Man, and dTDP-sugars and CDP-sugars synthesized from Glc-1P via dTDP-Glc and CDP-Glc, respectively. CMP-sugars are also synthesized from UDP-GlcNAc. The O-antigen nucleotide sugar biosynthesis genes often form gene clusters with glycosyltransferase genes and other processing genes such as for translocation and polymerization.

## dTDP-L-Rha biosynthesis, Glc-1P => dTDP-L-Rha (module M00793, complete in this genome)
1. D-Glucose 1-phosphate => dTDP-glucose. dTTP + D-Glucose 1-phosphate <=> Diphosphate + dTDP-glucose (R02328, EC 2.7.7.24). Catalysed by glucose-1-phosphate thymidylyltransferase: LC508_02460, rfbA (LC508_02635), rfbA (LC508_15905).
2. dTDP-glucose => dTDP-4-oxo-6-deoxy-D-glucose. dTDP-glucose <=> dTDP-4-oxo-6-deoxy-D-glucose + H2O (R06513, EC 4.2.1.46). Catalysed by dTDP-glucose 4,6-dehydratase: rfbB (LC508_02405), rfbB (LC508_02620), rfbB (LC508_15885).
3. dTDP-4-oxo-6-deoxy-D-glucose <=> dTDP-4-dehydro-beta-L-rhamnose (R06514, EC 5.1.3.13). Catalysed by dTDP-4-dehydrorhamnose 3,5-epimerase: rfbC (LC508_26800).
4. dTDP-4-dehydro-beta-L-rhamnose => dTDP-L-rhamnose. dTDP-L-rhamnose + NADP+ <=> dTDP-4-dehydro-beta-L-rhamnose + NADPH + H+ (R02777, EC 1.1.1.133). Catalysed by dTDP-4-dehydrorhamnose reductase: rfbD (LC508_02630).

## Further reactions
* UDP-glucose => UDP-glucuronate. UDP-glucose + H2O + 2 NAD+ <=> UDP-glucuronate + 2 NADH + 2 H+ (R00286, EC 1.1.1.22). Catalysed by UDPglucose 6-dehydrogenase: LC508_15855.
* Sedoheptulose 7-phosphate <=> D-glycero-beta-D-manno-Heptose 7-phosphate (R05645, EC 5.3.1.28). Catalysed by D-sedoheptulose 7-phosphate isomerase: LC508_23780.
* Sedoheptulose 7-phosphate <=> D-glycero-alpha-D-manno-Heptose 7-phosphate (R09769, EC 5.3.1.28). Catalysed by D-sedoheptulose 7-phosphate isomerase: LC508_23780.
* dTDP-4-oxo-6-deoxy-D-glucose => dTDP-4-amino-4,6-dideoxy-D-galactose. dTDP-4-amino-4,6-dideoxy-D-galactose + 2-Oxoglutarate <=> dTDP-4-oxo-6-deoxy-D-glucose + L-Glutamate (R04438, EC 2.6.1.59). Catalysed by dTDP-4-amino-4,6-dideoxygalactose transaminase: rffA (LC508_26740).
* N-Acetylneuraminate => N-Acetyl-D-mannosamine. N-Acetylneuraminate <=> N-Acetyl-D-mannosamine + Pyruvate (R01811, EC 4.1.3.3). Catalysed by N-acetylneuraminate lyase: LC508_19510.

## Compounds on the reference map, across all species
UDP-glucose; UDP-N-acetyl-alpha-D-glucosamine; UDP-alpha-D-galactose; D-Fructose 6-phosphate; GDP-mannose; D-Glucose 1-phosphate; CMP-N-acetylneuraminate; UDP-glucuronate; UDP-N-acetyl-D-galactosamine; N-Acetylneuraminate; D-Mannose 6-phosphate; GDP-L-fucose; CDP-glucose; UDP-D-galacturonate; D-Mannose 1-phosphate; N-Acetyl-D-mannosamine; dTDP-4-dehydro-beta-L-rhamnose; dTDP-glucose; UDP-N-acetyl-D-mannosamine; CDP-4-dehydro-6-deoxy-D-glucose; GDP-4-dehydro-6-deoxy-D-mannose; CDP-abequose; UDP-L-iduronate; GDP-6-deoxy-D-talose; GDP-6-deoxy-D-mannose; dTDP-6-deoxy-beta-L-talose; dTDP-L-rhamnose; CDP-3,6-dideoxy-D-glucose; CDP-3,6-dideoxy-D-mannose; UDP-alpha-D-galactofuranose; dTDP-4-amino-4,6-dideoxy-D-glucose; CDP-4-dehydro-3,6-dideoxy-D-glucose; dTDP-4-amino-4,6-dideoxy-D-galactose; N-Acetyl-alpha-D-glucosamine 1-phosphate; UDP-N-acetyl-2-amino-2-deoxy-D-glucuronate; UDP-2-acetamido-4-dehydro-2,6-dideoxyglucose; UDP-2-acetamido-4-amino-2,4,6-trideoxy-alpha-D-glucose; dTDP-4-acetamido-4,6-dideoxy-D-glucose; UDP-N-acetyl-D-mannosaminouronate; dTDP-D-fucose; dTDP-4-oxo-6-deoxy-D-glucose; dTDP-3-oxo-6-deoxy-D-glucose; dTDP-3-amino-3,6-dideoxy-D-glucose; UDP-N-acetyl-D-galactosaminuronic acid; CDP-4-dehydro-3,6-dideoxy-D-glucose epimer; CDP-ascarylose; UDP-2,3-diacetamido-2,3-dideoxy-alpha-D-glucuronate; UDP-2,3-diacetamido-2,3-dideoxy-alpha-D-mannuronate; UDP-2-acetamido-2,6-dideoxy-beta-L-arabino-hexos-4-ulose; dTDP-3-amino-3,6-dideoxy-alpha-D-galactopyranose; dTDP-3-dehydro-6-deoxy-alpha-D-galactopyranose; UDP-4-amino-4,6-dideoxy-N-acetyl-beta-L-altrosamine; UDP-2,4-bis(acetamido)-2,4,6-trideoxy-beta-L-altropyranose; 2,4-Bis(acetamido)-2,4,6-trideoxy-beta-L-altropyranose; Pseudaminic acid; CMP-pseudaminic acid; dTDP-3-acetamido-3,6-dideoxy-alpha-D-galactopyranose; UDP-2-acetamido-3-amino-2,3-dideoxy-alpha-D-glucuronate; UDP-2-acetamido-2-deoxy-alpha-D-ribo-hex-3-uluronate; dTDP-4-acetamido-4,6-dideoxy-alpha-D-galactose; GDP-4-dehydro-3,6-dideoxy-alpha-D-mannose; GDP-beta-L-colitose; GDP-4-amino-4,6-dideoxy-alpha-D-mannose; GDP-4-acetamido-4,6-dideoxy-alpha-D-mannose; dTDP-alpha-D-fucofuranose; UDP-2-acetamido-2,6-dideoxy-beta-L-talose; UDP-2-acetamido-2,6-dideoxy-beta-L-lyxo-4-hexulose; UDP-N-acetyl-beta-L-fucosamine; UDP-2-acetamido-2-deoxy-alpha-D-galacturonamide; UDP-2,3-dideoxy-2-acetamido-3-acetamidino-alpha-D-mannuronic acid; UDP-2-acetamido-4-(D-alanylamino)-2,4,6-trideoxy-alpha-D-glucopyranose; UDP-2-acetamido-4-(D-alanylamino)-2,4,6-trideoxy-alpha-D-mannopyranose; 2-Acetamido-4-(D-alanylamino)-2,4,6-trideoxy-D-mannopyranose; 5-N-Acetyl-7-N-(D-alanyl)-legionaminic acid; CMP-5-N-acetyl-7-N-(D-alanyl)-legionaminic acid; UDP-2,4-diacetamido-2,4,6-trideoxy-beta-L-idose; UDP-2,4-diacetamido-2,4,6-trideoxy-beta-L-gulose; 2,4-Diacetamido-2,4,6-trideoxy-beta-L-gulose; 5,7-Diacetamido-3,5,7,9-tetradeoxy-L-glycero-D-galacto-non-2-ulosonic acid; CMP-5,7-diacetamido-3,5,7,9-tetradeoxy-L-glycero-D-galacto-non-2-ulosonic acid; dTDP-3-acetamido-3,6-dideoxy-alpha-D-glucose; UDP-2-acetamido-2,6-dideoxy-beta-L-mannose; UDP-2-acetamido-2,6-dideoxy-beta-L-glucose; UDP-2-acetamido-2,6-dideoxy-alpha-D-galactose; UDP-2-acetamido-2,6-dideoxy-alpha-D-glucose; UDP-2,6-dideoxy-2-acetamidino-beta-L-galactose; UDP-4-amino-4,6-dideoxy-N-acetyl-beta-L-idosamine; GDP-N-formyl-alpha-D-perosamine; UDP-2-acetamido-4-amino-2,4,6-trideoxy-D-galactose; UDP-2-acetamido-2-deoxy-L-altruronic acid

## Modules complete in this genome
* dTDP-L-Rha biosynthesis, Glc-1P => dTDP-L-Rha (M00793)

## Related pathways
* Amino sugar and nucleotide sugar metabolism
